A KEGG organism pathway
Organism: Leucobacter allii (Prokaryotes > Bacteria > Actinomycetota > Leucobacter)
Derived from the reference map by orthology, which does not show that the pathway is active here.

## Genes
  MUN78_06500: 3'-5' exonuclease [K02342; EC 2.7.7.7]
  MUN78_11025: 3'-5' exonuclease [K02342; EC 2.7.7.7]
  MUN78_12765: DNA polymerase III subunit gamma and tau [K02343; EC 2.7.7.7]
  MUN78_00220: DNA polymerase III subunit delta' [K02341; EC 2.7.7.7]
  holA (MUN78_07815): DNA polymerase III subunit delta [K02340; EC 2.7.7.7]
  dnaN (MUN78_15605): DNA polymerase III subunit beta [K02338; EC 2.7.7.7]
  MUN78_04535: replicative DNA helicase [K02314; EC 5.6.2.3]
  MUN78_10115: AAA family ATPase [K02314; EC 5.6.2.3]
  dnaB (MUN78_15705): replicative DNA helicase [K02314; EC 5.6.2.3]
  dnaG (MUN78_06810): DNA primase [K02316; EC 2.7.7.101]
  ssb (MUN78_04530): single-stranded DNA-binding protein [K03111]
  ssb (MUN78_05900): single-stranded DNA-binding protein [K03111]
  ssb (MUN78_15690): single-stranded DNA-binding protein [K03111]
  MUN78_16430: single-stranded DNA-binding protein [K03111]
  MUN78_08585: ribonuclease HI [K03469; EC 3.1.26.4]
  MUN78_08370: ribonuclease HII [K03470; EC 3.1.26.4]
  polA (MUN78_06050): DNA polymerase I [K02335; EC 2.7.7.7]
  ligA (MUN78_08555): NAD-dependent DNA ligase LigA [K01972; EC 6.5.1.2]

Name of this pathway: DNA replication - Leucobacter allii
KEGG pathway lall03030
Class: Genetic Information Processing > Replication and repair
